Organism: Cenchrus purpureus
Source: MapMan bin assignment (PLAZA 5.0)

Genes assigned to this bin (4):
GWHGAORA039182, GWHGAORA041096, GWHGAORA033867, GWHGAORA004236

MapMan bin: Vesicle trafficking > post-Golgi trafficking > target membrane fusion > membrane fusion complexes > Qa-type SNARE components > SYP3-group component
Identifier: 22.3.5.1.1.3
Parent bin: Vesicle trafficking > post-Golgi trafficking > target membrane fusion > membrane fusion complexes > Qa-type SNARE components
